Organism: Thioalbus denitrificans. Proteins placed by automatic annotation (unreviewed entries).

Member: phenylacetate--CoA ligase (EC 6.2.1.30). Genes: DFQ59_10580 (A0A369CAP5), DFQ59_106116 (A0A369CDJ2)
  2-phenylacetate + ATP + CoA = phenylacetyl-CoA + AMP + diphosphate [RHEA:20956]

Pathway: phenylacetate degradation (aromatic compound metabolism) in Thioalbus denitrificans.
